One subsystem of EMBL GEMs Aureimonas ureilytica NS365, a genome-scale metabolic model of Aureimonas ureilytica NS365: 7 reactions and 1 gene.
The model file names no subsystems; reactions are grouped by the subsystem or pathway that their identifiers have in BiGG, VMH, KEGG or MetaCyc, so a group may be only a fragment of its pathway.

1. FMN dependent monooxygenase  ethanesulfonate
   O2 + Ethanesulfonate + Flavin mononucleotide reduced -> Acetaldehyde + FMN + H+ + H2O + Sulfite  (cytosol)
   Genes: WP_058600329.1

2. FmnRD dependent monooxygenase  methanesulfonate
   Methanesulfonate + O2 + Flavin mononucleotide reduced -> Formaldehyde + FMN + H+ + H2O + Sulfite  (cytosol)
   Genes: WP_058600329.1

3. FMN dependent monooxygenase  butanesulfonate
   O2 + Butanesulfonate + Flavin mononucleotide reduced -> Butanal + FMN + H+ + H2O + Sulfite  (cytosol)
   Genes: WP_058600329.1

4. FMN dependent monooxygenase  hexanesulfonate
   O2 + Flavin mononucleotide reduced + Hexanesulfonate -> FMN + H+ + H2O + Sulfite + Hexanal  (cytosol)
   Genes: WP_058600329.1

5. FMN dependent monooxygenase  taurine
   O2 + Taurine + Flavin mononucleotide reduced -> FMN + H+ + H2O + Sulfite + Aminoacetaldehyde  (cytosol)
   Genes: WP_058600329.1

6. FMN dependent monooxygenase  sulfoacetate
   O2 + Flavin mononucleotide reduced + Sulfoacetate -> FMN + Glyoxylate + H+ + H2O + Sulfite  (cytosol)
   Genes: WP_058600329.1

7. FMN dependent monooxygenase  isethionate
   O2 + Flavin mononucleotide reduced + Isethionate -> FMN + Glycolaldehyde + H+ + H2O + Sulfite  (cytosol)
   Genes: WP_058600329.1

Subsystem: Phosphate and sulfur